Organism: Actinobacillus porcitonsillarum. Proteins placed by automatic annotation (unreviewed entries).

Sub-pathway: CMP-3-deoxy-D-manno-octulosonate from 3-deoxy-D-manno-octulosonate and CTP
Step 1 of 1: 3-deoxy-manno-octulosonate cytidylyltransferase (EC 2.7.7.38). Genes: kdsB (DDU33_00065, A0A2U8FG86)
  3-deoxy-alpha-D-manno-oct-2-ulosonate + CTP = CMP-3-deoxy-beta-D-manno-octulosonate + diphosphate [RHEA:23448]

Pathway: CMP-3-deoxy-D-manno-octulosonate biosynthesis (nucleotide-sugar biosynthesis) in Actinobacillus porcitonsillarum.
